Organism: Methanosarcina mazei Go1, genome GCF_000007065.1 (Euryarchaeota); 9 of 16 orthologous groups of one pathway present.

- RpoA, DNA-directed RNA polymerase, alpha subunit/40 kD subunit (COG0202): MM_RS11175 (WP_011034089.1, 266 aa)
- RpoB, DNA-directed RNA polymerase, beta subunit/140 kD subunit (COG0085): MM_RS11770 (WP_011034199.1, 604 aa), MM_RS11775 (WP_175413383.1, 550 aa)
- RpoC, DNA-directed RNA polymerase, beta' subunit/160 kD subunit (COG0086): MM_RS11760 (WP_015412427.1, 407 aa), MM_RS11765 (WP_011034198.1, 880 aa)
- RpoF, DNA-directed RNA polymerase, subunit F (COG1460): MM_RS13150 (WP_011034453.1, 117 aa)
- RpoZ, DNA-directed RNA polymerase, subunit K/omega (COG1758): MM_RS09125 (WP_048036261.1, 60 aa)
- RPB5, DNA-directed RNA polymerase, subunit H, RpoH/RPB5 (COG2012): MM_RS11780 (WP_048037333.1, 78 aa)
- RPB7, DNA-directed RNA polymerase, subunit E'/Rpb7 (COG1095): MM_RS03120 (WP_011032547.1, 194 aa)
- RPB9, DNA-directed RNA polymerase, subunit M/Transcription elongation factor TFIIS (COG1594): MM_RS07245 (WP_048037443.1, 104 aa)
- RPB11, DNA-directed RNA polymerase, subunit L/RPAC2 (COG1761): MM_RS09745 (WP_011033815.1, 92 aa)
Not found in this genome: RpoD (COG0568), RpoE (COG1595), RpoE (COG3343), RpoEps (COG5503), RpoN (COG1508), FliA (COG1191), RPC10 (COG1996)

Pathway or system: RNA polymerase.
